Organism: Alkalicoccus urumqiensis. Proteins placed by automatic annotation (unreviewed entries).

Sub-pathway: NH(3) and pyruvate from L-alanine
Step 1 of 1: alanine dehydrogenase (EC 1.4.1.1). Genes: ald (C6I21_14525, A0A2P6ME21)
  L-alanine + NAD(+) + H2O = pyruvate + NH4(+) + NADH + H(+) [RHEA:18405]

Pathway: L-alanine degradation via dehydrogenase pathway (amino-acid degradation) in Alkalicoccus urumqiensis.
